# RNA biosynthesis > RNA polymerase II-dependent transcription > transcription co-activation > TFIId complex > component TAF15

Organism: Allium sativum
Source: MapMan bin assignment (PLAZA 5.0)

Genes assigned to this bin (4):
- Asa6G05129
- Asa0G05859
- Asa3G02852
- Asa5G02452

Identifier: 15.3.4.2.10
Parent bin: RNA biosynthesis > RNA polymerase II-dependent transcription > transcription co-activation > TFIId complex
